Organism: Nocardia neocaledoniensis. Proteins placed by automatic annotation (unreviewed entries).

Sub-pathway: acetyl-CoA from acetate
Step 1 of 2: acetate kinase (EC 2.7.2.1). Genes: ackA (DFR69_10727, A0A317NDM1)
  acetate + ATP = acetyl phosphate + ADP [RHEA:11352]
Step 2 of 2: phosphate acetyltransferase (EC 2.3.1.8). Genes: DFR69_10726 (A0A317NEF4)
  acetyl-CoA + phosphate = acetyl phosphate + CoA [RHEA:19521]

Pathway: acetyl-CoA biosynthesis (metabolic intermediate biosynthesis) in Nocardia neocaledoniensis.
